STING pathway in Kawasaki-like disease and COVID-19
Organism: Canis familiaris. WikiPathways WP4961.
This pathway was inferred from Homo sapiens pathway WP4961.gpml (WP4961_r137993) with a 94.0% conversion rate.
Classified as: pattern recognition receptor mediated signaling pathway; Kawasaki disease; acetylsalicylic acid drug pathway; disease pathway; vitamin D signaling pathway; COVID-19

Triggering of the STING pathway by foreign DNA or damaged mitochondrial DNA can activate multiple downstream responses.  
The STING pathway is relevant to Kawasaki-like disease in COVID-19.

Steps of the pathway (the order is not curated; it follows the arrows of the diagram):
1. Intravenous immunoglobulins binds FCGR2A (FCGR2B)
2. FCGR2A (FCGR2B) -| IKBKE:TBK1 complex
3. IKBKE:TBK1 complex -> IRF3 {P}
4. IKBKE:TBK1 complex -> CHUK:IKBKB {P}:IKBKG complex
5. IRF3 {P} => IRF3 {P} [nucleus]
6. IRF3 {P} [nucleus] drives transcription or translation of IFNB1 [nucleus]
7. Angiotensin II -> ECSCR [endoplasmic reticulum]
8. ECSCR [endoplasmic reticulum] -> IKBKE:TBK1 complex
9. ECSCR [endoplasmic reticulum] -> NLRP3
10. ECSCR [endoplasmic reticulum] -> ITPR1
11. NLRP3 -> IL1B
12. ITPR1 -> [Calcium release]
13. [Calcium release] -> GSDMD
14. GSDMD -> [Pyroptosis]
15. [Pyroptosis] -> F3
16. Cytosolic DNA (viral DNA and damaged mtDNA) binds CGAS
17. CGAS -> cGAMP (inhibited by Vitamin D3)
18. cGAMP -> ECSCR [endoplasmic reticulum]
19. Aspirin -| CGAS
20. NLRX1 -| ECSCR [endoplasmic reticulum]
21. RELA:NFKBIA:REL:NFKB1:NFKBIE complex modifies RELA:NFKBIA {P}:REL:NFKB1:NFKBIE {P} complex (stimulated by CHUK:IKBKB {P}:IKBKG complex)
22. RELA:NFKBIA {P}:REL:NFKB1:NFKBIE {P} complex => NFKBIA:NFKBIE complex
23. RELA:NFKBIA {P}:REL:NFKB1:NFKBIE {P} complex => RELA:REL:NFKB1 complex
24. NFKBIA:NFKBIE complex => degradation
25. RELA:REL:NFKB1 complex drives transcription or translation of Cytokines [nucleus]

Gene products (21): F3, CHUK, IKBKE, IL1B, GSDMD, IFNB1, ITPR1, FCGR2B, NLRP3, TBK1, NLRX1, ECSCR, IRF3, CGAS, IKBKB, IKBKG, RELA, NFKBIA, REL, NFKB1, NFKBIE

Small molecules: Angiotensin II, Aspirin, Vitamin D3, cGAMP

Linked pathways: Calcium release; Pyroptosis
Diagram labels: Nucleus
References:
- Berthelot JM et al. (2020) Kawasaki-like diseases and thrombotic coagulopathy in COVID-19: delayed over-activation of the STING pathway? Emerg Microbes Infect. PMID 32574107